L-lysine biosynthesis via DAP pathway in Mycobacterium intermedium

Class: Amino-acid biosynthesis. Proteins placed by automatic annotation (unreviewed entries).

Sub-pathway: (S)-tetrahydrodipicolinate from L-aspartate
Step 1 of 4: aspartate kinase (EC 2.7.2.4). Genes: BST27_26445 (A0A1E3SLG1)
  L-aspartate + ATP = 4-phospho-L-aspartate + ADP [RHEA:23776]
Step 2 of 4: aspartate-semialdehyde dehydrogenase (EC 1.2.1.11). Genes: asd (BST27_26450, A0A1E3SJT0)
  L-aspartate 4-semialdehyde + phosphate + NADP(+) = 4-phospho-L-aspartate + NADPH + H(+) [RHEA:24284]
Step 3 of 4: 4-hydroxy-tetrahydrodipicolinate synthase (EC 4.3.3.7). Genes: dapA (BST27_03150, A0A1E3SBA8)
  L-aspartate 4-semialdehyde + pyruvate = (2S,4S)-4-hydroxy-2,3,4,5-tetrahydrodipicolinate + H2O + H(+) [RHEA:34171]
Step 4 of 4: 4-hydroxy-tetrahydrodipicolinate reductase (EC 1.17.1.8). Genes: dapB (BST27_03025, A0A1E3SBC7)
  (S)-2,3,4,5-tetrahydrodipicolinate + NAD(+) + H2O = (2S,4S)-4-hydroxy-2,3,4,5-tetrahydrodipicolinate + NADH + H(+) [RHEA:35323]
  (S)-2,3,4,5-tetrahydrodipicolinate + NADP(+) + H2O = (2S,4S)-4-hydroxy-2,3,4,5-tetrahydrodipicolinate + NADPH + H(+) [RHEA:35331]

Sub-pathway: LL-2,6-diaminopimelate from (S)-tetrahydrodipicolinate (succinylase route)
Step 1 of 3: 2,3,4,5-tetrahydropyridine-2,6-dicarboxylate N-succinyltransferase (EC 2.3.1.117). Genes: dapD (BST27_29370, A0A1E3S6T7)
  (S)-2,3,4,5-tetrahydrodipicolinate + succinyl-CoA + H2O = (S)-2-succinylamino-6-oxoheptanedioate + CoA [RHEA:17325]

Sub-pathway: DL-2,6-diaminopimelate from LL-2,6-diaminopimelate
Step 1 of 1: diaminopimelate epimerase (EC 5.1.1.7). Genes: dapF (BST27_03280, A0A1E3S9B3)
  (2S,6S)-2,6-diaminopimelate = meso-2,6-diaminopimelate [RHEA:15393]

Sub-pathway: L-lysine from DL-2,6-diaminopimelate
Step 1 of 1: diaminopimelate decarboxylase (EC 4.1.1.20). Genes: lysA (BST27_09405, A0A1E3SGQ9)
  meso-2,6-diaminopimelate + H(+) = L-lysine + CO2 [RHEA:15101]
